Urea cycle in Cynoglossus semilaevis

Class: Nitrogen metabolism. Proteins placed by automatic annotation (unreviewed entries).

Sub-pathway: (N(omega)-L-arginino)succinate from L-aspartate and L-citrulline
Step 1 of 1: argininosuccinate synthase (EC 6.3.4.5). Genes: ENSCSEG00000017796.1 (A0A3P8WM55)
  L-citrulline + L-aspartate + ATP = 2-(N(omega)-L-arginino)succinate + AMP + diphosphate + H(+) [RHEA:10932]

Sub-pathway: L-ornithine and urea from L-arginine
Step 1 of 1: arginase (EC 3.5.3.1). Genes: ENSCSEG00000001881.1 (A0A3P8UKC9), ENSCSEG00000009404.1 (A0A3P8VK33)
  L-arginine + H2O = urea + L-ornithine [RHEA:20569]

Not placed at a step:
Other members. Genes: ENSCSEG00000003995.1 (A0A3P8UUZ1)
